A KEGG organism pathway
Organism: Cobetia amphilecti (Prokaryotes > Bacteria > other Gammaproteobacteria > Cobetia)
Genes are placed on KEGG's reference pathway by orthology. The organism may not use every step.

## Reactions
- 1D-myo-Inositol 3-phosphate => myo-Inositol. 1D-myo-Inositol 3-phosphate + H2O <=> myo-Inositol + Orthophosphate (R01187, EC 3.1.3.25). Catalysed by myo-inositol-1(or 4)-monophosphatase: LCW13_08275, LCW13_14445.
- Inositol 1-phosphate => myo-Inositol. Inositol 1-phosphate + H2O <=> myo-Inositol + Orthophosphate (R01185, EC 3.1.3.25). Catalysed by myo-inositol-1(or 4)-monophosphatase: LCW13_08275, LCW13_14445.
- myo-Inositol <=> 2,4,6/3,5-Pentahydroxycyclohexanone. myo-Inositol + NAD+ <=> 2,4,6/3,5-Pentahydroxycyclohexanone + NADH + H+ (R01183, EC 1.1.1.18). Catalysed by myo-inositol 2-dehydrogenase / D-chiro-inositol 1-dehydrogenase: iolG (LCW13_06995).
- 2,4,6/3,5-Pentahydroxycyclohexanone <=> 3D-3,5/4-Trihydroxycyclohexane-1,2-dione. 2,4,6/3,5-Pentahydroxycyclohexanone <=> 3D-3,5/4-Trihydroxycyclohexane-1,2-dione + H2O (R02782, EC 4.2.1.44). Catalysed by inosose dehydratase: LCW13_06930, iolE (LCW13_06960).
- 3D-3,5/4-Trihydroxycyclohexane-1,2-dione => 5-Deoxy-D-glucuronate. 3D-3,5/4-Trihydroxycyclohexane-1,2-dione + H2O <=> 5-Deoxy-D-glucuronate (R08603, EC 3.7.1.22). Catalysed by 3D-(3,5/4)-trihydroxycyclohexane-1,2-dione acylhydrolase (decyclizing): iolD (LCW13_06920), iolD (LCW13_06965).
- 5-Deoxy-D-glucuronate <=> 2-Deoxy-5-keto-D-gluconic acid (R08503, EC 5.3.1.30). Catalysed by 5-deoxy-glucuronate isomerase: iolB (LCW13_07000).
- 2-Deoxy-5-keto-D-gluconic acid => 2-Deoxy-5-keto-D-gluconic acid 6-phosphate. 2-Deoxy-5-keto-D-gluconic acid + ATP <=> 2-Deoxy-5-keto-D-gluconic acid 6-phosphate + ADP (R05661, EC 2.7.1.92). Catalysed by 5-dehydro-2-deoxygluconokinase: iolC (LCW13_06970).
- 3-Oxopropanoate => Acetyl-CoA. 3-Oxopropanoate + CoA + NAD+ <=> Acetyl-CoA + CO2 + NADH + H+ (R00705, EC 1.2.1.18, 1.2.1.27). Catalysed by malonate-semialdehyde dehydrogenase (acetylating) / methylmalonate-semialdehyde dehydrogenase: LCW13_06955, LCW13_07620, LCW13_10555, LCW13_12495.
- 3-Oxopropanoate => Acetyl-CoA. 3-Oxopropanoate + CoA + NADP+ <=> Acetyl-CoA + CO2 + NADPH + H+ (R00706, EC 1.2.1.18). Catalysed by malonate-semialdehyde dehydrogenase (acetylating) / methylmalonate-semialdehyde dehydrogenase: LCW13_06955, LCW13_07620, LCW13_10555, LCW13_12495.
- Glycerone phosphate => D-Glyceraldehyde 3-phosphate. D-Glyceraldehyde 3-phosphate <=> Glycerone phosphate (R01015, EC 5.3.1.1). Catalysed by triosephosphate isomerase (TIM): tpiA (LCW13_00825).
- myo-Inositol 4-phosphate => myo-Inositol. myo-Inositol 4-phosphate + H2O <=> myo-Inositol + Orthophosphate (R01186, EC 3.1.3.25). Catalysed by myo-inositol-1(or 4)-monophosphatase: LCW13_08275, LCW13_14445.
- 1D-chiro-Inositol <=> 1-Keto-D-chiro-inositol. 1D-chiro-Inositol + NAD+ <=> 1-Keto-D-chiro-inositol + NADH + H+ (R09951, EC 1.1.1.369). Catalysed by myo-inositol 2-dehydrogenase / D-chiro-inositol 1-dehydrogenase: iolG.

This pathway is Inositol phosphate metabolism - Cobetia amphilecti.
KEGG pathway camh00562
Class: Metabolism > Carbohydrate metabolism
